Thiamine diphosphate biosynthesis in Nonomuraea aridisoli

Class: Cofactor biosynthesis. Proteins placed by automatic annotation (unreviewed entries).

Sub-pathway: 4-amino-2-methyl-5-diphosphomethylpyrimidine from 5-amino-1-(5-phospho-D-ribosyl)imidazole
Step 2 of 3: hydroxymethylpyrimidine kinase (EC 2.7.1.49); phosphooxymethylpyrimidine kinase (EC 2.7.4.7). Genes: thiD (C1J01_30995, A0A2W2DM92)
  4-amino-5-hydroxymethyl-2-methylpyrimidine + ATP = 4-amino-2-methyl-5-(phosphooxymethyl)pyrimidine + ADP + H(+) [RHEA:23096]
  4-amino-2-methyl-5-(phosphooxymethyl)pyrimidine + ATP = 4-amino-2-methyl-5-(diphosphooxymethyl)pyrimidine + ADP [RHEA:19893]

Sub-pathway: thiamine phosphate from 4-amino-2-methyl-5-diphosphomethylpyrimidine and 4-methyl-5-(2-phosphoethyl)-thiazole
Step 1 of 1: thiamine phosphate synthase (EC 2.5.1.3). Genes: thiE (C1J01_06525, A0A2W2EZA4)
  4-methyl-5-(2-phosphooxyethyl)-thiazole + 4-amino-2-methyl-5-(diphosphooxymethyl)pyrimidine + H(+) = thiamine phosphate + diphosphate [RHEA:22328]
  2-(2-carboxy-4-methylthiazol-5-yl)ethyl phosphate + 4-amino-2-methyl-5-(diphosphooxymethyl)pyrimidine + 2 H(+) = thiamine phosphate + CO2 + diphosphate [RHEA:47848]
  2-[(2R,5Z)-2-carboxy-4-methylthiazol-5(2H)-ylidene]ethyl phosphate + 4-amino-2-methyl-5-(diphosphooxymethyl)pyrimidine + 2 H(+) = thiamine phosphate + CO2 + diphosphate [RHEA:47844]

Sub-pathway: thiamine diphosphate from thiamine phosphate
Step 1 of 1: thiamine-phosphate kinase (EC 2.7.4.16). Genes: thiL (C1J01_31005, A0A2W2DS72)
  thiamine phosphate + ATP = thiamine diphosphate + ADP [RHEA:15913]

Not placed at a step:
Member: tRNA uracil 4-sulfurtransferase (EC 2.8.1.4). Genes: thiI (C1J01_35020, A0A2W2EGM1)
  [ThiI sulfur-carrier protein]-S-sulfanyl-L-cysteine + a uridine in tRNA + 2 reduced [2Fe-2S]-[ferredoxin] + ATP + H(+) = [ThiI sulfur-carrier protein]-L-cysteine + a 4-thiouridine in tRNA + 2 oxidized [2Fe-2S]-[ferredoxin] + AMP + diphosphate [RHEA:24176]
  [ThiS sulfur-carrier protein]-C-terminal Gly-Gly-AMP + S-sulfanyl-L-cysteinyl-[cysteine desulfurase] + AH2 = [ThiS sulfur-carrier protein]-C-terminal-Gly-aminoethanethioate + L-cysteinyl-[cysteine desulfurase] + A + AMP + 2 H(+) [RHEA:43340]
Member: phosphomethylpyrimidine synthase (EC 4.1.99.17). Genes: thiC (C1J01_32005, A0A2W2FAX5)
  5-amino-1-(5-phospho-beta-D-ribosyl)imidazole + S-adenosyl-L-methionine = 4-amino-2-methyl-5-(phosphooxymethyl)pyrimidine + CO + 5'-deoxyadenosine + formate + L-methionine + 3 H(+) [RHEA:24840]
Member: thiazole synthase (EC 2.8.1.10). Genes: thiG (C1J01_06550, A0A2W2EXE6)
  [ThiS sulfur-carrier protein]-C-terminal-Gly-aminoethanethioate + 2-iminoacetate + 1-deoxy-D-xylulose 5-phosphate = [ThiS sulfur-carrier protein]-C-terminal Gly-Gly + 2-[(2R,5Z)-2-carboxy-4-methylthiazol-5(2H)-ylidene]ethyl phosphate + 2 H2O + H(+) [RHEA:26297]
Member: aminopyrimidine aminohydrolase (EC 3.5.99.2). Genes: C1J01_21430 (A0A2W2ERZ7)
  4-amino-5-aminomethyl-2-methylpyrimidine + H2O = 4-amino-5-hydroxymethyl-2-methylpyrimidine + NH4(+) [RHEA:31799]
  thiamine + H2O = 5-(2-hydroxyethyl)-4-methylthiazole + 4-amino-5-hydroxymethyl-2-methylpyrimidine + H(+) [RHEA:17509]
